Cyanoamino acid metabolism in Oryzias latipes
Subsystem of Path2Models BMID000000140257, a genome-scale metabolic model of Oryzias latipes. It holds 10 reactions and 10 genes.
The model assigns no subsystems; reactions are grouped by the KEGG pathway of their KEGG reaction, so a group may be only a fragment of its pathway. Arrows are two-way because the pipeline did not curate directions.

1. 5,10-Methylenetetrahydrofolate:glycine hydroxymethyltransferase, EC 2.1.2.1
   (6R)-5,10-methylenetetrahydrofolate + H2O + glycine <-> L-serine + (6S)-5,6,7,8-tetrahydrofolate  (intracellular)
   Genes: shmt2 or shmt1 or amt
   KEGG R00945

2. (5-Glutamyl)-peptide:amino-acid 5-glutamyltransferase, EC 2.3.2.2
   H2O + gamma-Glutamyl-beta-cyanoalanine <-> H(+) + 3-cyano-L-alaninate + L-glutamate  (intracellular)
   Genes: ggt1b or ggt1a or ggt5b or ggt7 or LOC101171819
   KEGG R03970

3. gamma-Glutamyl-beta-aminopropiononitrile amidohydrolase, EC 2.3.2.2
   H2O + gamma-glutamyl-beta-aminopropiononitrile <-> β-aminopropionitrile + L-glutamate  (intracellular)
   Genes: ggt1b or ggt1a or ggt5b or ggt7 or LOC101171819
   KEGG R03971

4. RXN-5341.c, EC 3.2.1.21
   H2O + linamarin <-> beta-D-glucose + 2-hydroxy-2-methylpropanenitrile  (intracellular)
   Genes: gba3
   KEGG R10040

5. RXN-9674.c, EC 3.2.1.21
   beta-D-glucose + (2R)-2-hydroxy-2-methylbutanenitrile <-> lotaustralin + H2O  (intracellular)
   Genes: gba3
   KEGG R10039

6. RXN-9588.c, EC 3.2.1.-, 3.2.1.21
   H2O + dhurrin <-> beta-D-glucose + (S)-4-hydroxymandelonitrile  (intracellular)
   Genes: gba3
   KEGG R10035

7. amygdalin beta-glucosidase, EC 3.2.1.117, 3.2.1.21
   H2O + (R)-amygdalin <-> (R)-prunasin + D-glucopyranose  (intracellular)
   Genes: gba3
   KEGG R02985

8. (R)-Prunasin beta-D-glucohydrolase, EC 3.2.1.118, 3.2.1.21
   H2O + (R)-prunasin <-> mandelonitrile + D-glucopyranose  (intracellular)
   Genes: gba3
   KEGG R02558

9. L-aspartate:ammonia ligase (AMP-forming), EC 6.3.1.1, 6.3.5.4
   H(+) + diphosphate(3-) + AMP + L-asparagine zwitterion <-> NH4(+) + ATP + L-aspartate(1-)  (intracellular)
   Genes: asns
   KEGG R00483

10. L-Asparagine amidohydrolase, EC 3.5.1.1, 3.5.1.38, 3.5.5.4
   NH4(+) + L-aspartate(1-) <-> L-asparagine zwitterion + H2O  (intracellular)
   Genes: asns
   KEGG R00485

Genes: shmt2, shmt1, amt, ggt1b, ggt1a, ggt5b, ggt7, LOC101171819, gba3, asns